Organism: Elaeis guineensis
Source: MapMan bin assignment (PLAZA 5.0)

Genes assigned to this bin (1):
- p5.00_sc00020_p0003

MapMan bin: RNA processing > organelle machinery > pre-mRNA splicing > plastidial RNA splicing > splicing factor (CFM2)
Identifier: 16.11.4.1.2
Parent bin: RNA processing > organelle machinery > pre-mRNA splicing > plastidial RNA splicing
